Protein homeostasis > autophagy > phagophore expansion > ATG8-binding cargo receptor activities > reticulophagy cargo receptor (C53)
Spirodela polyrhiza, MapMan bin assignment (MapMan store resource 545)

Identifier: 19.3.3.1.5
Parent bin: Protein homeostasis > autophagy > phagophore expansion > ATG8-binding cargo receptor activities

Genes assigned to this bin (1):
- spipo0g0094900
